Organism: Amycolatopsis mediterranei S699, genome GCF_000220945.1 (Actinomycetota); 9 of 10 orthologous groups of one pathway present.

- PyrB, Asparta (COG0540; Hte carbamoyltransferase, catalytic subunit): RAM_RS13840 (WP_013224614.1, 315 aa)
- AllB, Dihydroorotase (COG0044; EC 3.5.2.3): RAM_RS09740 (WP_013223822.1, 442 aa), RAM_RS13845 (WP_013224615.1, 428 aa), RAM_RS33410 (WP_013228420.1, 460 aa)
- PyrD, Dihydroorotate dehydrogenase (COG0167; EC 1.3.5.2): RAM_RS31565 (WP_013228062.1, 345 aa)
- PyrE, Orotate phosphoribosyltransferase (COG0461; EC 2.4.2.10): RAM_RS28325 (WP_014467311.1, 223 aa), RAM_RS46060 (WP_013230857.1, 187 aa)
- PyrF, Orotidine-5'-phosphate decarboxylase (COG0284; EC 4.1.1.23): RAM_RS13875 (WP_013224621.1, 282 aa)
- Adk, Adenylate kinase (COG0563; EC 2.7.4.3): RAM_RS01650 (WP_013222274.1, 178 aa), RAM_RS03570 (WP_013222620.1, 184 aa), RAM_RS27690 (WP_230468395.1, 169 aa), RAM_RS38965 (WP_013229487.1, 174 aa)
- PyrH, Uridylate kinase (COG0528; EC 2.7.4.22): RAM_RS09965 (WP_013223864.1, 247 aa)
- Ndk, Nucleoside diphosphate kinase (COG0105; EC 2.7.4.6): RAM_RS33755 (WP_013228487.1, 136 aa)
- PyrG, CTP synthase (UTP-ammonia lyase) (COG0504; EC 6.3.4.2): RAM_RS30245 (WP_063606961.1, 566 aa)
Not found in this genome: PyrC (COG0418)

Pathway or system: Pyrimidine biosynthesis.
